Organism: Ostreococcus lucimarinus
Source: MapMan bin assignment (Mercator4 X4, Ensembl Plants 39)

Genes assigned to this bin (1):
- OSTLU_14551 (predicted protein)

MapMan bin: Cell cycle > mitosis and meiosis > meiotic recombination > meiotic crossover > class I interference-sensitive crossover pathway > accessory protein (HEI10/ZIP3)
Identifier: 13.3.6.5.1.5
Parent bin: Cell cycle > mitosis and meiosis > meiotic recombination > meiotic crossover > class I interference-sensitive crossover pathway
